EMBL GEMs Isosphaera pallida ATCC 43644: Histidine metabolism
Organism: Isosphaera pallida ATCC 43644
11 reactions and 13 genes.
The model file names no subsystems; reactions are grouped by the subsystem or pathway that their identifiers have in BiGG, VMH, KEGG or MetaCyc, so a group may be only a fragment of its pathway.

1. Allantoate amidinohydrolase  reversible (ALLTAHr), EC 3.5.3.4
   Allantoate + H2O <-> (-)-Ureidoglycolate + Urea  (cytosol)

2. Phosphoribosylpyrophosphate synthetase (PRPPS), EC 2.7.6.1
   ATP + Alpha-D-Ribose 5-phosphate <-> AMP + H+ + 5-Phospho-alpha-D-ribose 1-diphosphate  (cytosol)
   Genes: WP_013564652.1

3. ATP phosphoribosyltransferase (ATPPRT), EC 2.4.2.17
   ATP + 5-Phospho-alpha-D-ribose 1-diphosphate -> Diphosphate + 1-(5-Phosphoribosyl)-ATP  (cytosol)
   Genes: WP_085939882.1

4. Phosphoribosyl-ATP pyrophosphatase (PRATPP), EC 3.6.1.31
   H2O + 1-(5-Phosphoribosyl)-ATP -> H+ + Diphosphate + 1-(5-Phosphoribosyl)-AMP  (cytosol)
   Genes: WP_013565123.1

5. Phosphoribosyl-AMP cyclohydrolase (PRAMPC), EC 3.5.4.19
   H2O + 1-(5-Phosphoribosyl)-AMP -> 1-(5-Phosphoribosyl)-5-[(5-phosphoribosylamino)methylideneamino]imidazole-4-carboxamide  (cytosol)
   Genes: WP_013563096.1 or WP_013564589.1

6. 1-(5-phosphoribosyl)-5-[(5-phosphoribosylamino)methylideneamino)imidazole-4-carboxamide isomerase (PRMICI), EC 5.3.1.16
   1-(5-Phosphoribosyl)-5-[(5-phosphoribosylamino)methylideneamino]imidazole-4-carboxamide <-> 5-[(5-phospho-1-deoxyribulos-1-ylamino)methylideneamino]-1-(5-phosphoribosyl)imidazole-4-carboxamide  (cytosol)
   Genes: WP_013564754.1 or WP_081459164.1

7. Imidazole-glycerol-3-phosphate synthase (IG3PS), EC 4.1.3.-
   L-Glutamine + 5-[(5-phospho-1-deoxyribulos-1-ylamino)methylideneamino]-1-(5-phosphoribosyl)imidazole-4-carboxamide -> 5-Amino-1-(5-Phospho-D-ribosyl)imidazole-4-carboxamide + D-erythro-1-(Imidazol-4-yl)glycerol 3-phosphate + L-Glutamate + H+  (cytosol)
   Genes: WP_013563898.1 or WP_013564753.1 or (WP_013563898.1 and WP_013564753.1)

8. Imidazoleglycerol-phosphate dehydratase (IGPDH), EC 4.2.1.19
   D-erythro-1-(Imidazol-4-yl)glycerol 3-phosphate -> H2O + 3-(Imidazol-4-yl)-2-oxopropyl phosphate  (cytosol)
   Genes: WP_013566450.1

9. Histidinol-phosphate transaminase (HSTPT), EC 2.6.1.9
   L-Glutamate + 3-(Imidazol-4-yl)-2-oxopropyl phosphate -> 2-Oxoglutarate + L-Histidinol phosphate  (cytosol)
   Genes: WP_013566449.1

10. Histidinol-phosphatase (HISTP), EC 3.1.3.15
   H2O + L-Histidinol phosphate -> L-Histidinol + Phosphate  (cytosol)
   Genes: WP_013563415.1

11. Histidinol dehydrogenase (HISTD), EC 1.1.1.23
   H2O + L-Histidinol + 2 NAD+ -> 3 H+ + L-Histidine + 2 NADH  (cytosol)
   Genes: WP_013566447.1